Wnt signaling pathway - Galleria mellonella (greater wax moth)
KEGG pathway gmw04310
Organism: Galleria mellonella (greater wax moth) (Eukaryotes > Animals > Insects > Lepidoptera)
The steps and any description are KEGG's general ones. This genome's genes are matched to them by orthology.
Only part of this genome's gene assignments is listed here.
Class: Environmental Information Processing > Signal transduction

Wnt proteins are secreted morphogens that are required for basic developmental processes, such as cell-fate specification, progenitor-cell proliferation and the control of asymmetric cell division, in many different species and organs. There are at least three different Wnt pathways: the canonical pathway, the planar cell polarity (PCP) pathway and the Wnt/Ca2+ pathway. In the canonical Wnt pathway, the major effect of Wnt ligand binding to its receptor is the stabilization of cytoplasmic beta-catenin through inhibition of the bea-catenin degradation complex. Beta-catenin is then free to enter the nucleus and activate Wnt-regulated genes through its interaction with TCF (T-cell factor) family transcription factors and concomitant recruitment of coactivators. Planar cell polarity (PCP) signaling leads to the activation of the small GTPases RHOA (RAS homologue gene-family member A) and RAC1, which activate the stress kinase JNK (Jun N-terminal kinase) and ROCK (RHO-associated coiled-coil-containing protein kinase 1) and leads to remodelling of the cytoskeleton and changes in cell adhesion and motility. WNT-Ca2+ signalling is mediated through G proteins and phospholipases and leads to transient increases in cytoplasmic free calcium that subsequently activate the kinase PKC (protein kinase C) and CAMKII (calcium calmodulin mediated kinase II) and the phosphatase calcineurin.

[Interactions and regulation (reference wiring, genes placed by orthology)]
- por activates Wnt6 group (Wnt6, Wnt2, Wnt4, Wnt10, wg, 113513536 [WNT4], 113513688 [WNT5], 113522890 [WNT11]).
- Wnt6 group activates fz2 group (fz2, fz, 128200752 [FZD4], 113516117 [FZD9_10]) and arr.
- arr binds fz2 group.
- fz2 group acts indirectly on dsh.
- dsh inhibits sgg.
- dsh binds CkIIalpha/CkIIbeta.
- sgg inhibits arm by phosphorylation.
- arm activates pan.
- pan induces expression of Myc, Jra and cycD/113523364 [CCND3].
- Notum inhibits Wnt6 group.
- Psn activates arm.
- CKIalpha binds Axn and arm.
- Axn binds dco, dsh, sgg, 113522313 [APC] and arm.
- 113522313 [APC] binds arm and dsh.
- 113509602 [LZTS2] inhibits arm.
- Tak1 phosphorylates nmo.
- nmo inhibits pan by phosphorylation.
- pont binds pan and arm.
- Med activates pan.
- nej binds pan.
- shf inhibits Wnt6 group.
- 113520600 [BAMBI] activates arr and fz2 group by binding.
- 113520600 [BAMBI] activates dsh.
- nkd activates dsh.
- nkd inhibits dsh.
- dsh acts indirectly on Mtl group (Mtl, RhoL, 113511733 [RAC1], 113514198 [RAC1]).
- dsh binds Vang and esn.
- esn binds Vang.
- Mtl group activates bsk.
- p53 acts indirectly on 113513288 [SIAH1]/113514080 [SIAH1]/113517701 [SIAH1].
- 113513288 [SIAH1]/113514080 [SIAH1]/113517701 [SIAH1] binds 113516019 [CACYBP] and arm.
- 113516019 [CACYBP] binds SkpA.
- SkpA binds ebi.
- ebi binds 113522313 [APC].
- ebi ubiquitinates arm.
- 113522313 [APC] binds SkpA.
- slmb ubiquitinates arm.
- slmb binds SkpA.
- SkpA binds Cul1.
- Cul1 binds Roc1a.
- CtBP inhibits pan.
- p120ctn inhibits pan.
- Rho1 acts indirectly on bsk.
- Rho1 dissociates from DAAM.
- DAAM binds dsh.
- 113522890 [WNT11] activates fz2 group.
- fz2 group binds dlp.
- 113513688 [WNT5] activates fz2 group.

[Genes]
- por (116413636): O-palmitoleoyl transferase [K00181; EC 2.3.1.250]
- 113513536: wingless-type MMTV integration site family, member 4 [K00408]
- 113513688: wingless-type MMTV integration site family, member 5 [K00444]
- Wnt6 (113516926): wingless-type MMTV integration site family, member 6 [K00445]
- Wnt2 (113509355): wingless-type MMTV integration site family, member 7 [K00572]
- Wnt4 (113517069): wingless-type MMTV integration site family, member 9 [K01064]
- Wnt10 (113517049): wingless-type MMTV integration site family, member 10 [K01357]
- 113522890: wingless-type MMTV integration site family, member 11 [K01384]
- shf (113509459): WNT inhibitory factor 1 [K01691]
- 113522313: adenomatosis polyposis coli protein [K02085]
- arm (113517204): catenin beta 1 [K02105]
- Axn (113510398): axin 1 [K02157]
- dally (113522510): dally [K02306]
- dsh (113514852): segment polarity protein dishevelled [K02353]
- 128200752: frizzled 4 [K02354]
- fz2 (116413446): frizzled 5/8 [K02375]
- fz (113516640): frizzled 1/7 [K02432]
- Pkc53E (113520828): classical protein kinase C alpha type [K02677; EC 2.7.11.13]
- 113516117: frizzled 9/10 [K02842]
- arr (113515335): low density lipoprotein receptor-related protein 5/6 [K03068]
- sgg (113512845): glycogen synthase kinase 3 beta [K03083; EC 2.7.11.26]
- SkpA (113523325): S-phase kinase-associated protein 1 [K03094]
- CkIIalpha (113518094): casein kinase II subunit alpha [K03097; EC 2.7.11.1]
- CkIIbeta (113522436): casein kinase II subunit beta [K03115]
- wg (113517112): wingless-type MMTV integration site family, member 1 [K03209]
- nkd (113518319): naked cuticle [K03213]
- Cul1 (113510361): cullin-1 [K03347]
- slmb (113510126): beta-TrCP [K03362]
- Roc1a (113523580): RING-box protein 1A [K03868; EC 2.3.2.32]
- Cna (113517276): serine/threonine-protein phosphatase 2B catalytic subunit [K04348; EC 3.1.3.16]
- Myc (113519981): Myc proto-oncogene protein [K04377]
- 113511733: ras-related C3 botulinum toxin substrate 1 [K04392]
- 113514198: ras-related C3 botulinum toxin substrate 1-like [K04392]
- Mtl (113518753): ras-related C3 botulinum toxin substrate 1 [K04392]
- RhoL (113522456): ras-like GTP-binding protein RhoL [K04392]
- Tak1 (113516018): mitogen-activated protein kinase kinase kinase 7 [K04427; EC 2.7.11.25]
- bsk (113516252): mitogen-activated protein kinase 8/9/10 (c-Jun N-terminal kinase) [K04440; EC 2.7.11.24]
- Jra (113521578): transcription factor AP-1 [K04448]
- p53 (113515233): tumor protein p53 [K04451]
- nmo (113517263): nemo like kinase [K04468; EC 2.7.11.24]
- pan (113519401): transcription factor 7-like 2 [K04491]
- CtBP (113514391): C-terminal binding protein [K04496; EC 1.1.1.428]
- nej (113523464): E1A/CREB-binding protein [K04498; EC 2.3.1.48]
- pont (113511654): RuvB-like protein 1 [K04499; EC 5.6.2.4]
- Med (113520228): mothers against decapentaplegic homolog 4 [K04501]
- Psn (113519618): presenilin 1 [K04505; EC 3.4.23.-]
- 113513288: E3 ubiquitin-protein ligase siah-1-like isoform X1 [K04506; EC 2.3.2.27]
- 113514080: zinc finger TRAF-type-containing protein 1-like isoform X1 [K04506; EC 2.3.2.27]
- 113517701: E3 ubiquitin-protein ligase SIAH1A-like [K04506; EC 2.3.2.27]
- 113516019: calcyclin binding protein [K04507]
- ebi (113522569): transducin (beta)-like 1 [K04508]
- Vang (113509635): vang-like [K04510]
- esn (116413058): prickle [K04511]
- DAAM (113512967): disheveled-associated activator of morphogenesis 1 isoform X1 [K04512]
- Rho1 (113521941): ras-like GTP-binding protein Rho1 isoform X1 [K04513]
- CaMKII (113511666): calcium/calmodulin-dependent protein kinase (CaM kinase) II [K04515; EC 2.7.11.17]
- stan (113511902): cadherin EGF LAG seven-pass G-type receptor 1 [K04600]
- CanB (113512866): serine/threonine-protein phosphatase 2B regulatory subunit [K06268]
- dlp (113523072): glypican 4 [K08110]
- rk (113512210): leucine-rich repeat-containing G protein-coupled receptor 6 [K08399]
- CKIalpha (113514297): casein kinase 1, alpha [K08957; EC 2.7.11.1]
- dco (113514154): casein kinase 1, epsilon [K08960; EC 2.7.11.1]
- cycD (113509166): G1/S-specific cyclin-D2 [K10151]
- 113523364: G1/S-specific cyclin-D3 [K10152]
- 113520600: BMP and activin membrane-bound inhibitor [K10162]
- Notum (113509776): O-palmitoleoyl-L-serine hydrolase [K19882; EC 3.1.1.98]
- dgo (113513432): ankyrin repeat domain-containing protein 6 [K21435]
- Cby (128202609): protein chibby 1 [K23402]
- p120ctn (113519391): catenin delta-2 [K23491]
- Smox (113515254): mothers against decapentaplegic homolog 3 [K23605]
- 113509602: leucine zipper putative tumor suppressor 2 [K26471]
